D-ribose degradation in Bacillus anthracis

Class: Carbohydrate metabolism. Proteins placed by automatic annotation (unreviewed entries).

Sub-pathway: D-ribose 5-phosphate from beta-D-ribopyranose
Step 2 of 2: ribokinase (EC 2.7.1.15). Genes: rbsK (GBAA_0665, A0A6L8PJK6), rbsK (BA_0665, A0AAC8SDP6)
  D-ribose + ATP = D-ribose 5-phosphate + ADP + H(+) [RHEA:13697]
